One subsystem of AGORA2 Pseudoxanthomonas mexicana CCH9 G4, a genome-scale metabolic model of Pseudoxanthomonas mexicana CCH9 G4, version 2.01: 19 reactions and 18 genes.
Reactions are grouped by the subsystem they have in other AGORA2 strains.

1. Deoxyribokinase, EC 2.7.1.15
   ATP + 2-deoxy-D-ribose => 2-deoxy-D-ribose 5-phosphate(2-) + ADP + H+  (cytoplasm)
   Genes: AX730_RS17095 or AX730_RS04880
   Rhea 30874; KEGG R02750; MetaNetX MNXR97781

2. D-Glucono-1,5-lactone lactonohydrolase, EC 3.1.1.17
   Gluconolactone + H2O <=> D-gluconate + H+  (cytoplasm)
   Genes: AX730_RS04675 or AX730_RS07830
   MetaNetX MNXR5689

3. beta-D-Glucose-6-phosphateNADP+ 1-oxoreductase, EC 1.1.1.49
   beta-D-glucose 6-phosphate + NADP+ <=> 6-phospho-D-glucono-1,5-lactone + H+ + NADPH  (cytoplasm)
   Genes: AX730_RS08320
   MetaNetX MNXR2456

4. 6-Phosphogluconolactonase, EC 3.1.1.31
   6-phospho-D-glucono-1,5-lactone + H2O => 6-Phospho-D-gluconate + H+  (cytoplasm)
   Genes: AX730_RS08315
   Rhea 12559; KEGG R02035; MetaNetX MNXR102539

5. 6-phosphogluconate dehydratase, EC 4.2.1.12
   6-Phospho-D-gluconate => 2-Dehydro-3-deoxy-D-gluconate 6-phosphate + H2O  (cytoplasm)
   Genes: AX730_RS13660
   MetaNetX MNXR1874

6. 2-dehydro-3-deoxy-D-gluconate-6-phosphate, EC 4.1.2.14
   2-Dehydro-3-deoxy-D-gluconate 6-phosphate <=> Glyceraldehyde 3-phosphate + Pyruvate  (cytoplasm)
   Genes: AX730_RS13655 and AX730_RS13655
   MetaNetX MNXR55318

7. Transaldolase, EC 2.2.1.2
   Glyceraldehyde 3-phosphate + Sedoheptulose 7-phosphate <=> D-Erythrose 4-phosphate + D-Fructose 6-phosphate  (cytoplasm)
   Genes: AX730_RS04640
   KEGG R01827; MetaNetX MNXR104715

8. Sedoheptulose 1,7-bisphosphate D-glyceraldehyde-3-phosphate-lyase, EC 4.1.2.13
   Sedoheptulose 1,7-bisphosphate <=> Dihydroxyacetone phosphate + D-Erythrose 4-phosphate  (cytoplasm)
   Genes: AX730_RS14930
   MetaNetX MNXR2186

9. Transketolase, EC 2.2.1.1
   D-Erythrose 4-phosphate + D-xylulose 5-phosphate(2-) <=> D-Fructose 6-phosphate + Glyceraldehyde 3-phosphate  (cytoplasm)
   Genes: AX730_RS15000
   KEGG R01830; MetaNetX MNXR104869

10. Transketolase, EC 2.2.1.1
   alpha-D-Ribose 5-phosphate + D-xylulose 5-phosphate(2-) <=> Glyceraldehyde 3-phosphate + Sedoheptulose 7-phosphate  (cytoplasm)
   Genes: AX730_RS15000
   MetaNetX MNXR104868

11. ATPSedoheptulose 7-phosphate 1-phosphotransferase, EC 2.7.1.11
   ATP + Sedoheptulose 7-phosphate => ADP + H+ + Sedoheptulose 1,7-bisphosphate  (cytoplasm)
   Genes: AX730_RS13825
   MetaNetX MNXR4174

12. Phosphogluconate Dehydrogenase, EC 1.1.1.351, 1.1.1.44
   6-Phospho-D-gluconate + NADP+ => CO2 + NADPH + D-ribulose 5-phosphate(2-)  (cytoplasm)
   Genes: AX730_RS00905
   Rhea 10119; KEGG R01528; MetaNetX MNXR100389

13. Ribulose 5-Phosphate 3-Epimerase, EC 5.1.3.1
   D-ribulose 5-phosphate(2-) <=> D-xylulose 5-phosphate(2-)  (cytoplasm)
   Genes: AX730_RS15225
   KEGG R01529; MetaNetX MNXR104083

14. Ribose-5-Phosphate Isomerase, EC 5.3.1.6
   alpha-D-Ribose 5-phosphate <=> D-ribulose 5-phosphate(2-)  (cytoplasm)
   Genes: AX730_RS13920
   MetaNetX MNXR104084

15. phosphogluconate dehydrogenase, NAD-dependent
   6-Phospho-D-gluconate + NAD+ => CO2 + NADH + D-ribulose 5-phosphate(2-)  (cytoplasm)
   Genes: AX730_RS00905
   MetaNetX MNXR22552

16. glucose 6-phosphate dehydrogenase
   D-Glucose 6-phosphate + NADP+ => 6-phospho-D-glucono-1,5-lactone + H+ + NADPH  (cytoplasm)
   Genes: AX730_RS08320

17. Ribokinase, EC 2.7.1.15
   ATP + D-ribose => ADP + H+ + alpha-D-Ribose 5-phosphate  (cytoplasm)
   Genes: AX730_RS04880 or AX730_RS17095
   MetaNetX MNXR103431

18. Phosphoribosylpyrophosphate Synthetase, EC 2.7.6.1
   ATP + alpha-D-Ribose 5-phosphate <=> AMP + H+ + 5-Phospho-alpha-D-ribose 1-diphosphate  (cytoplasm)
   Genes: AX730_RS00335 or AX730_RS04335
   MetaNetX MNXR103215

19. Xylulokinase, EC 2.7.1.17
   ATP + D-xylulose => ADP + H+ + D-xylulose 5-phosphate(2-)  (cytoplasm)
   Genes: AX730_RS02395
   KEGG R01639; MetaNetX MNXR105255

Subsystem: Pentose phosphate pathway